Glycerophospholipid metabolism in Aidingimonas halophila

Class: Membrane lipid metabolism. Proteins placed by automatic annotation (unreviewed entries).

Member: glycerol-3-phosphate dehydrogenase [NAD(P)(+)] (EC 1.1.1.94); glycerol-3-phosphate dehydrogenase (NAD(+)) (EC 1.1.1.8). Genes: gpsA (SAMN05443545_107338, A0A1H3F3C3)
  sn-glycerol 3-phosphate + NAD(+) = dihydroxyacetone phosphate + NADH + H(+) [RHEA:11092]
  sn-glycerol 3-phosphate + NADP(+) = dihydroxyacetone phosphate + NADPH + H(+) [RHEA:11096]
